Pathway: Lysine degradation - Cercocebus atys (sooty mangabey)
KEGG pathway caty00310
Organism: Cercocebus atys (sooty mangabey) (Eukaryotes > Animals > Mammals > Primates)
The steps and any description are KEGG's general ones. This genome's genes are matched to them by orthology.
Class: Metabolism > Amino acid metabolism

Lysine degradation, lysine => saccharopine => acetoacetyl-CoA (module M00032, complete in this genome)
1. L-Lysine => N6-(L-1,3-Dicarboxypropyl)-L-lysine. N6-(L-1,3-Dicarboxypropyl)-L-lysine + NADP+ + H2O <=> L-Lysine + 2-Oxoglutarate + NADPH + H+ (R00716, EC 1.5.1.8). Catalysed by alpha-aminoadipic semialdehyde synthase: AASS (105598498).
2. N6-(L-1,3-Dicarboxypropyl)-L-lysine <=> L-2-Aminoadipate 6-semialdehyde. N6-(L-1,3-Dicarboxypropyl)-L-lysine + NAD+ + H2O <=> L-Glutamate + L-2-Aminoadipate 6-semialdehyde + NADH + H+ (R02313, EC 1.5.1.9). Catalysed by alpha-aminoadipic semialdehyde synthase: AASS.
3. L-2-Aminoadipate 6-semialdehyde => L-2-Aminoadipate. L-2-Aminoadipate 6-semialdehyde + NAD+ + H2O <=> L-2-Aminoadipate + NADH + H+ (R03102, EC 1.2.1.31). Catalysed by aldehyde dehydrogenase family 7 member A1: ALDH7A1 (105599693). Alternatively: L-2-Aminoadipate 6-semialdehyde + NADP+ + H2O <=> L-2-Aminoadipate + NADPH + H+ (R03103, EC 1.2.1.31). Catalysed by aldehyde dehydrogenase family 7 member A1: ALDH7A1.
4. L-2-Aminoadipate <=> 2-Oxoadipate. L-2-Aminoadipate + 2-Oxoglutarate <=> 2-Oxoadipate + L-Glutamate (R01939, EC 2.6.1.39). Catalysed by kynurenine/2-aminoadipate aminotransferase: AADAT (105597812).
5. 2-Oxoadipate + Enzyme N6-(lipoyl)lysine => [Dihydrolipoyllysine-residue succinyltransferase] S-glutaryldihydrolipoyllysine. 2-Oxoadipate + Enzyme N6-(lipoyl)lysine <=> [Dihydrolipoyllysine-residue succinyltransferase] S-glutaryldihydrolipoyllysine + CO2 (R01940, EC 1.2.4.-). Catalysed by 2-oxoadipate dehydrogenase E1 component: DHTKD1 (105597390). Alternatively: 2-Oxoadipate + Thiamin diphosphate <=> 4-Carboxy-1-hydroxybutyryl-ThPP + CO2 (R13166, EC 1.2.4.-). Catalysed by 2-oxoadipate dehydrogenase E1 component: DHTKD1. Then: 4-Carboxy-1-hydroxybutyryl-ThPP + Enzyme N6-(lipoyl)lysine <=> [Dihydrolipoyllysine-residue succinyltransferase] S-glutaryldihydrolipoyllysine + Thiamin diphosphate (R13167, EC 1.2.4.-). Catalysed by 2-oxoadipate dehydrogenase E1 component: DHTKD1.
6. [Dihydrolipoyllysine-residue succinyltransferase] S-glutaryldihydrolipoyllysine => Glutaryl-CoA. Glutaryl-CoA + Enzyme N6-(dihydrolipoyl)lysine <=> CoA + [Dihydrolipoyllysine-residue succinyltransferase] S-glutaryldihydrolipoyllysine (R02571, EC 2.3.1.61). Catalysed by 2-oxoglutarate dehydrogenase E2 component (dihydrolipoamide succinyltransferase): DLST (105590858).
Alternative to steps 5-6: 2-Oxoadipate => Glutaryl-CoA. 2-Oxoadipate + CoA + NAD+ <=> Glutaryl-CoA + CO2 + NADH + H+ (R01933, EC 1.2.1.-). Catalysed by dihydrolipoyl dehydrogenase: DLD (105583131); 2-oxoglutarate dehydrogenase E2 component (dihydrolipoamide succinyltransferase): DLST; 2-oxoadipate dehydrogenase E1 component: DHTKD1.
7. New starting compound: Enzyme N6-(dihydrolipoyl)lysine => Enzyme N6-(lipoyl)lysine. Enzyme N6-(dihydrolipoyl)lysine + NAD+ <=> Enzyme N6-(lipoyl)lysine + NADH + H+ (R07618, EC 1.8.1.4). Catalysed by dihydrolipoyl dehydrogenase: DLD.
8. From the product of step 6: Glutaryl-CoA => Crotonoyl-CoA. Glutaryl-CoA + Electron-transferring flavoprotein <=> Crotonoyl-CoA + Reduced electron-transferring flavoprotein + CO2 (R02488, EC 1.3.8.6). Catalysed by glutaryl-CoA dehydrogenase: GCDH (105601545).
9. Crotonoyl-CoA => (S)-3-Hydroxybutanoyl-CoA. (S)-3-Hydroxybutanoyl-CoA <=> Crotonoyl-CoA + H2O (R03026, EC 4.2.1.17). Catalysed by enoyl-CoA hydratase: ECHS1 (105598982); enoyl-CoA hydratase / 3-hydroxyacyl-CoA dehydrogenase / 3,2-trans-enoyl-CoA isomerase: EHHADH (105573959); enoyl-CoA hydratase / long-chain 3-hydroxyacyl-CoA dehydrogenase: HADHA (105578503).
10. (S)-3-Hydroxybutanoyl-CoA <=> Acetoacetyl-CoA. (S)-3-Hydroxybutanoyl-CoA + NAD+ <=> Acetoacetyl-CoA + NADH + H+ (R01975, EC 1.1.1.35). Catalysed by 3-hydroxyacyl-CoA dehydrogenase: HADH (105571410); enoyl-CoA hydratase / 3-hydroxyacyl-CoA dehydrogenase / 3,2-trans-enoyl-CoA isomerase: EHHADH.

Further reactions
Acetoacetyl-CoA => Acetyl-CoA. 2 Acetyl-CoA <=> CoA + Acetoacetyl-CoA (R00238, EC 2.3.1.9). Catalysed by acetyl-CoA C-acetyltransferase: ACAT2 (105581323), ACAT1 (105588733).
L-Pipecolate => (S)-2,3,4,5-Tetrahydropyridine-2-carboxylate. L-Pipecolate + Oxygen <=> (S)-2,3,4,5-Tetrahydropyridine-2-carboxylate + Hydrogen peroxide (R02204, EC 1.5.3.7). Catalysed by sarcosine oxidase / L-pipecolate oxidase: PIPOX (105591541).
Protein lysine => Procollagen 5-hydroxy-L-lysine. Protein lysine + 2-Oxoglutarate + Oxygen <=> Procollagen 5-hydroxy-L-lysine + Succinate + CO2 (R03376, EC 1.14.11.4). Catalysed by procollagen-lysine,2-oxoglutarate 5-dioxygenase 1: PLOD1 (105580850); procollagen-lysine,2-oxoglutarate 5-dioxygenase 2: PLOD2 (105587490); lysyl hydroxylase/galactosyltransferase/glucosyltransferase: PLOD3 (105593407).
Procollagen 5-hydroxy-L-lysine => 5-(D-Galactosyloxy)-L-lysine-procollagen. UDP-alpha-D-galactose + Procollagen 5-hydroxy-L-lysine <=> UDP + 5-(D-Galactosyloxy)-L-lysine-procollagen (R03380, EC 2.4.1.50). Catalysed by collagen beta-1,O-galactosyltransferase: COLGALT2 (105580148), COLGALT1 (105601673); lysyl hydroxylase/galactosyltransferase/glucosyltransferase: PLOD3.
L-Hydroxylysine => 5-Phosphooxy-L-lysine. GTP + L-Hydroxylysine <=> GDP + 5-Phosphooxy-L-lysine (R03378, EC 2.7.1.81). Catalysed by hydroxylysine kinase: HYKK (105571819).
5-Phosphooxy-L-lysine => L-2-Aminoadipate 6-semialdehyde. 5-Phosphooxy-L-lysine + H2O <=> L-2-Aminoadipate 6-semialdehyde + Ammonia + Orthophosphate (R10270, EC 4.2.3.134). Catalysed by 5-phosphonooxy-L-lysine phospho-lyase: PHYKPL (105590382).
Protein lysine => Protein N6-methyl-L-lysine. Protein lysine + S-Adenosyl-L-methionine <=> Protein N6-methyl-L-lysine + S-Adenosyl-L-homocysteine (R03875, EC 2.1.1.354, 2.1.1.355, 2.1.1.356, 2.1.1.357, 2.1.1.359, 2.1.1.360, 2.1.1.361, 2.1.1.364, 2.1.1.367, 2.1.1.370, 2.1.1.371, 2.1.1.60). Catalysed by [histone H3]-lysine9 N-methyltransferase (ecotropic virus integration site 1 protein): MECOM (105586041); [histone H3]-lysine4 N-trimethyltransferase ASH1L: ASH1L (105593539); [histone H3]-lysine4 N-trimethyltransferase MLL1: KMT2A (105582478); [histone H3]-lysine4 N-trimethyltransferase MLL2: KMT2D (105580395); [histone H3]-lysine4 N-trimethyltransferase MLL3: KMT2C (105584763); [histone H3]-lysine4 N-trimethyltransferase MLL5: KMT2E (105583166); [histone H3]-lysine9 N-trimethyltransferase SUV39H: SUV39H1 (105573130), SUV39H2 (105583853), 105598847; [histone H3]-lysine9 N-trimethyltransferase EHMT: EHMT2 (105573427), EHMT1 (105580648); [histone H3]-lysine4 N-trimethyltransferase SETD1: SETD1B (105590973), SETD1A (105599378); [histone H3]-lysine36 N-trimethyltransferase: SETD2 (105573623); [histone H3]-lysine36 N-dimethyltransferase NSD2: NSD2 (105585483); [histone H3]-lysine4 N-dimethyltransferase / [histone H3]-lysine27 N-dimethyltransferase: NSD3 (105590798); [histone H3]-lysine4/36 N-trimethyltransferase SMYD: SMYD3 (105574990), SMYD2 (105577117), SMYD1 (105598841); [histone H3]-lysine79 N-trimethyltransferase: DOT1L (105591743); [histone H4]-lysine20 N-methyltransferase SETD8: KMT5A (105591004); [histone H3]-lysine27 N-trimethyltransferase EZH2: EZH2 (105584692); [histone H3]-lysine4 N-methyltransferase: SETD7 (105580796); [histone H3]-lysine9 N-trimethyltransferase PRDM2: PRDM2 (105593644); [histone H3]-lysine36 N-dimethyltransferase SETMAR: 105585721; [histone H3]-lysine4 N-trimethyltransferase MLL4: KMT2B (105578189); [histone H3]-lysine36 N-dimethyltransferase NSD1: NSD1 (105581718); [histone H3]-lysine27 N-trimethyltransferase EZH1: EZH1 (105579681); [histone H3]-lysine9 N-trimethyltransferase SETDB2: SETDB2 (105587753); calmodulin-lysine N-methyltransferase: CAMKMT (105590583); [histone H4]-lysine20 N-methyltransferase PRDM6: PRDM6 (105599677); [histone H3]-lysine4 N-trimethyltransferase PRDM7/9: PRDM7 (105590060), 105593797; [histone H3]-lysine9 N-methyltransferase: PRDM16 (105594463).
Protein N6-methyl-L-lysine => Protein N6,N6-dimethyl-L-lysine. S-Adenosyl-L-methionine + Protein N6-methyl-L-lysine <=> S-Adenosyl-L-homocysteine + Protein N6,N6-dimethyl-L-lysine (R04866, EC 2.1.1.354, 2.1.1.355, 2.1.1.356, 2.1.1.357, 2.1.1.359, 2.1.1.360, 2.1.1.362, 2.1.1.370, 2.1.1.371, 2.1.1.60). Catalysed by [histone H3]-lysine4 N-trimethyltransferase ASH1L: ASH1L; [histone H3]-lysine4 N-trimethyltransferase MLL1: KMT2A; [histone H3]-lysine4 N-trimethyltransferase MLL2: KMT2D; [histone H3]-lysine4 N-trimethyltransferase MLL3: KMT2C; [histone H3]-lysine4 N-trimethyltransferase MLL5: KMT2E; [histone H3]-lysine9 N-trimethyltransferase SUV39H: SUV39H1, SUV39H2, 105598847; [histone H3]-lysine9 N-trimethyltransferase EHMT: EHMT2, EHMT1; [histone H3]-lysine4 N-trimethyltransferase SETD1: SETD1B, SETD1A; [histone H3]-lysine36 N-trimethyltransferase: SETD2; [histone H3]-lysine36 N-dimethyltransferase NSD2: NSD2; [histone H3]-lysine4 N-dimethyltransferase / [histone H3]-lysine27 N-dimethyltransferase: NSD3; [histone H3]-lysine4/36 N-trimethyltransferase SMYD: SMYD3, SMYD2, SMYD1; [histone H3]-lysine79 N-trimethyltransferase: DOT1L; [histone H4]-N-methyl-L-lysine20 N-methyltransferase: KMT5B (105577329), KMT5C (105582752); [histone H3]-lysine27 N-trimethyltransferase EZH2: EZH2; [histone H3]-lysine9 N-trimethyltransferase PRDM2: PRDM2; [histone H3]-lysine36 N-dimethyltransferase SETMAR: 105585721; [histone H3]-lysine4 N-trimethyltransferase MLL4: KMT2B; [histone H3]-lysine36 N-dimethyltransferase NSD1: NSD1; [histone H3]-lysine27 N-trimethyltransferase EZH1: EZH1; [histone H3]-lysine9 N-trimethyltransferase SETDB2: SETDB2; calmodulin-lysine N-methyltransferase: CAMKMT; [histone H3]-lysine4 N-trimethyltransferase PRDM7/9: PRDM7, 105593797.
Protein N6,N6-dimethyl-L-lysine => Protein N6,N6,N6-trimethyl-L-lysine. S-Adenosyl-L-methionine + Protein N6,N6-dimethyl-L-lysine <=> S-Adenosyl-L-homocysteine + Protein N6,N6,N6-trimethyl-L-lysine (R04867, EC 2.1.1.354, 2.1.1.355, 2.1.1.356, 2.1.1.359, 2.1.1.360, 2.1.1.366, 2.1.1.60). Catalysed by [histone H3]-lysine4 N-trimethyltransferase ASH1L: ASH1L; [histone H3]-lysine4 N-trimethyltransferase MLL1: KMT2A; [histone H3]-lysine4 N-trimethyltransferase MLL2: KMT2D; [histone H3]-lysine4 N-trimethyltransferase MLL3: KMT2C; [histone H3]-lysine4 N-trimethyltransferase MLL5: KMT2E; [histone H3]-lysine9 N-trimethyltransferase SUV39H: SUV39H1, SUV39H2, 105598847; [histone H3]-lysine9 N-trimethyltransferase EHMT: EHMT2, EHMT1; [histone H3]-N6,N6-dimethyl-lysine9 N-methyltransferase: SETDB1 (105590302); [histone H3]-lysine4 N-trimethyltransferase SETD1: SETD1B, SETD1A; [histone H3]-lysine36 N-trimethyltransferase: SETD2; [histone H3]-lysine36 N-dimethyltransferase NSD2: NSD2; [histone H3]-lysine4 N-dimethyltransferase / [histone H3]-lysine27 N-dimethyltransferase: NSD3; [histone H3]-lysine4/36 N-trimethyltransferase SMYD: SMYD3, SMYD2, SMYD1; [histone H3]-lysine79 N-trimethyltransferase: DOT1L; [histone H3]-lysine27 N-trimethyltransferase EZH2: EZH2; [histone H3]-lysine9 N-trimethyltransferase PRDM2: PRDM2; [histone H3]-lysine4 N-trimethyltransferase MLL4: KMT2B; [histone H3]-lysine36 N-dimethyltransferase NSD1: NSD1; [histone H3]-lysine27 N-trimethyltransferase EZH1: EZH1; [histone H3]-lysine9 N-trimethyltransferase SETDB2: SETDB2; calmodulin-lysine N-methyltransferase: CAMKMT; [histone H3]-lysine4 N-trimethyltransferase PRDM7/9: PRDM7, 105593797.
N6,N6,N6-Trimethyl-L-lysine => (3S)-3-Hydroxy-N6,N6,N6-trimethyl-L-lysine. N6,N6,N6-Trimethyl-L-lysine + 2-Oxoglutarate + Oxygen <=> (3S)-3-Hydroxy-N6,N6,N6-trimethyl-L-lysine + Succinate + CO2 (R03451, EC 1.14.11.8). Catalysed by trimethyllysine dioxygenase: TMLHE (105575881).
4-Trimethylammoniobutanal => 4-Trimethylammoniobutanoate. 4-Trimethylammoniobutanal + NAD+ + H2O <=> 4-Trimethylammoniobutanoate + NADH + H+ (R03283, EC 1.2.1.3, 1.2.1.47). Catalysed by aldehyde dehydrogenase (NAD+): ALDH2 (105573170), ALDH1B1 (105593068), ALDH3A2 (105593727), ALDH16A1 (105595288); aldehyde dehydrogenase family 9 member A1: ALDH9A1 (105598281); aldehyde dehydrogenase family 7 member A1: ALDH7A1.
4-Trimethylammoniobutanoate => Carnitine. 4-Trimethylammoniobutanoate + 2-Oxoglutarate + Oxygen <=> Carnitine + Succinate + CO2 (R02397, EC 1.14.11.1). Catalysed by gamma-butyrobetaine dioxygenase: BBOX1 (105572788).

Modules complete in this genome
Lysine degradation, lysine => saccharopine => acetoacetyl-CoA (M00032)
